Organism: Aspergillus fischeri NRRL 181. Proteins placed by automatic annotation (unreviewed entries).

Other members. Genes: NFIA_045250 (A1CVC9), NFIA_023620 (A1D5F8), NFIA_028120 (A1DD28), NFIA_072410 (A1DD70), NFIA_072890 (A1DDB7), NFIA_089700 (A1DI06), NFIA_060560 (A1DPH9)

Pathway: N-glycan degradation (glycan metabolism) in Aspergillus fischeri NRRL 181.
